Target: TOMM22
Organism: Homo sapiens
Evidence: text mining, prediction, high-throughput screens or automatic expansion of pathway diagrams; not curated as such by hand
Identifier: Q9NS69
Protein name: Mitochondrial import receptor subunit TOM22 homolog

Text-mined or predicted regulation:
- Transcription factors without a cited paper, each regulates transcription of TOMM22: BRF2 [ReMap, DoRothEA confidence D]; CTCF, ETS1, STAT1 [PAZAR, DoRothEA confidence D]; E2F4 [ARACNe-GTEx, PAZAR, DoRothEA confidence D]; GABPA [ENCODE-proximal]